Organism: Heliocybe sulcata. Proteins placed by automatic annotation (unreviewed entries).

Sub-pathway: GMP from XMP (L-Gln route)
Step 1 of 1: GMP synthase (glutamine-hydrolyzing) (EC 6.3.5.2). Genes: OE88DRAFT_1662271 (A0A5C3MZN6)
  XMP + L-glutamine + ATP + H2O = GMP + L-glutamate + AMP + diphosphate + 2 H(+) [RHEA:11680]

Pathway: GMP biosynthesis (purine metabolism) in Heliocybe sulcata.
